Oxidative phosphorylation in Thunnus albacares

Class: Energy metabolism. Proteins placed by automatic annotation (unreviewed entries).

Member: cytochrome-c oxidase (EC 7.1.1.9). Genes: COI (A7J5K8), cox1 (D7PFE9), COX I (D9I319)
  4 Fe(II)-[cytochrome c] + O2 + 8 H(+)(in) = 4 Fe(III)-[cytochrome c] + 2 H2O + 4 H(+)(out) [RHEA:11436]
